Nucleotide interconversion in Achromobacter insuavis AXX A
Subsystem of AGORA2 Achromobacter insuavis AXX A, a genome-scale metabolic model of Achromobacter insuavis AXX A, version 2.01. It holds 60 reactions and 34 genes.

1. Adenylate Kinase (ADK1), EC 2.7.4.3
   AMP + ATP <=> 2 ADP  (cytosol)
   Genes: 1003200.3.5944_17.peg
   Rhea 12976; KEGG R00127; MetaNetX MNXR95450

2. adenylate kinase (Inorganic triphosphate) (ADK2), EC 2.7.4.3
   AMP + triphosphate(5-) <=> ADP + Diphosphate  (cytosol)
   Genes: Achromobacter_insuavis_AXX_A__.RAST.CDS.6097
   MetaNetX MNXR480

3. Adentylate Kinase (GTP) (ADK3), EC 2.7.4.10, 2.7.4.4
   AMP + GTP <=> ADP + GDP  (cytosol)
   Genes: 1003200.3.5944_17.peg
   MetaNetX MNXR95452

4. Adenylate Cyclase (ADNCYC), EC 4.6.1.1
   ATP => 3,5-cyclic AMP(1-) + Diphosphate  (cytosol)
   Genes: (Achromobacter_insuavis_AXX_A__.RAST.CDS.1716 or Achromobacter_insuavis_AXX_A__.RAST.CDS.1296 or Achromobacter_insuavis_AXX_A__.RAST.CDS.4373) or (Achromobacter_insuavis_AXX_A__.RAST.CDS.1716 or Achromobacter_insuavis_AXX_A__.RAST.CDS.1296 or Achromobacter_insuavis_AXX_A__.RAST.CDS.4373)
   Rhea 15392; KEGG R00089; MetaNetX MNXR95444

5. ADPribose Diphosphatase (ADPRDP), EC 3.6.1.13
   ADPribose + Water => AMP + 2 proton + alpha-D-Ribose 5-phosphate  (cytosol)
   Genes: Achromobacter_insuavis_AXX_A__.RAST.CDS.6149
   MetaNetX MNXR95480

6. Adenylosuccinate Synthase (ADSS), EC 6.3.4.4
   L-aspartate + GTP + IMP => N6-(1,2-Dicarboxyethyl)-AMP + GDP + 2 proton + hydrogenphosphate  (cytosol)
   Genes: 1003200.3.3981.peg
   Rhea 15756; KEGG R01135; MetaNetX MNXR95495

7. AMP nucleosidase (AMPN), EC 3.2.2.4
   AMP + Water => Adenine + alpha-D-Ribose 5-phosphate  (cytosol)
   Genes: Achromobacter_insuavis_AXX_A__.RAST.CDS.4852
   MetaNetX MNXR68363

8. Purine-Nucleoside Phosphorylase (Adenosine) (PUNP1), EC 2.4.2.1
   Adenosine + hydrogenphosphate <=> Adenine + alpha-D-Ribose 1-phosphate  (cytosol)
   Genes: Achromobacter_insuavis_AXX_A__.RAST.CDS.4603
   Rhea 27645; KEGG R01561; MetaNetX MNXR103343

9. Purine-Nucleoside Phosphorylase (Xanthosine) (PUNP7), EC 2.4.2.-, 2.4.2.1
   hydrogenphosphate + xanthosine <=> alpha-D-Ribose 1-phosphate + Xanthine  (cytosol)
   Genes: Achromobacter_insuavis_AXX_A__.RAST.CDS.4603
   Rhea 27641; KEGG R02297; MetaNetX MNXR103349

10. Ap4A hydrolase (AP4AH), EC 3.6.1.41
   P(1),P(4)-bis(5-adenosyl) tetraphosphate(4-) + Water => 2 ADP + 2 proton  (cytosol)
   Genes: Achromobacter_insuavis_AXX_A__.RAST.CDS.2748
   MetaNetX MNXR734

11. 3, 5-Bisphosphate Nucleotidase (BPNT), EC 3.1.3.7, 3.1.3.97
   Water + adenosine 3,5-bismonophosphate(4-) => AMP + hydrogenphosphate  (cytosol)
   Rhea 10043; KEGG R00188; MetaNetX MNXR96321

12. Cytidylate Kinase (CMP) (CYTK1), EC 2.7.4.14, 2.7.4.25
   ATP + CMP <=> ADP + CDP  (cytosol)
   Genes: Achromobacter_insuavis_AXX_A__.RAST.CDS.3667
   Rhea 11603; KEGG R00512; MetaNetX MNXR97047

13. adenylate kinase (CTP) (ADK5)
   AMP + CTP <=> ADP + CDP  (cytosol)
   Genes: 1003200.3.5944_17.peg

14. Nucleoside-Diphosphate Kinase (ATP:CDP) (NDPK3), EC 2.7.4.6
   ATP + CDP <=> ADP + CTP  (cytosol)
   Genes: Achromobacter_insuavis_AXX_A__.RAST.CDS.4046
   Rhea 25240; KEGG R00570; MetaNetX MNXR101936

15. dCTP deaminase (DCTPD2), EC 3.5.4.13
   CTP + Water + proton => Ammonium + UTP  (cytosol)
   Genes: Achromobacter_insuavis_AXX_A__.RAST.CDS.1380
   MetaNetX MNXR82167

16. CTP Synthase (NH3) (CTPS1), EC 6.3.4.2
   ATP + Ammonium + UTP => ADP + CTP + 2 proton + hydrogenphosphate  (cytosol)
   Genes: Achromobacter_insuavis_AXX_A__.RAST.CDS.3578
   Rhea 16600; KEGG R00571; MetaNetX MNXR96944

17. ribonucleoside-triphosphate reductase (CTP) (RNTR3), EC 1.17.4.2
   CTP + Reduced thioredoxin => dCTP + Water + Oxidized thioredoxin  (cytosol)
   Genes: Achromobacter_insuavis_AXX_A__.RAST.CDS.5349
   KEGG R02022; MetaNetX MNXR104076

18. adenylate kinase (dCTP) (ADK8)
   AMP + dCTP <=> ADP + dCDP  (cytosol)
   Genes: 1003200.3.5944_17.peg

19. Cytidylate Kinase (dCMP) (CYTK2), EC 2.7.4.13, 2.7.4.14, 2.7.4.25
   ATP + dCMP <=> ADP + dCDP  (cytosol)
   Genes: Achromobacter_insuavis_AXX_A__.RAST.CDS.3667
   Rhea 25097; KEGG R01665; MetaNetX MNXR97053

20. Nucleoside-Diphosphate Kinase (ATP:dCDP) (NDPK7), EC 2.7.4.6
   ATP + dCDP <=> ADP + dCTP  (cytosol)
   Genes: Achromobacter_insuavis_AXX_A__.RAST.CDS.4046
   Rhea 27681; KEGG R02326; MetaNetX MNXR101939

21. dCTP deaminase (DCTPD), EC 3.5.4.13
   dCTP + Water + proton => dUTP + Ammonium  (cytosol)
   Genes: Achromobacter_insuavis_AXX_A__.RAST.CDS.1380
   Rhea 22683; KEGG R02325; MetaNetX MNXR97201

22. adenylate kinase (dUTP) (ADK11)
   AMP + dUTP <=> ADP + dUDP  (cytosol)
   Genes: 1003200.3.5944_17.peg

23. Nucleoside-Diphosphate Kinase (ATP:dUDP) (NDPK6), EC 2.7.4.6
   ATP + dUDP <=> ADP + dUTP  (cytosol)
   Genes: Achromobacter_insuavis_AXX_A__.RAST.CDS.4046
   Rhea 28585; KEGG R02331; MetaNetX MNXR101938

24. Nucleoside-Diphosphate Kinase (ATP:UDP) (NDPK2), EC 2.7.4.6
   ATP + UDP <=> ADP + UTP  (cytosol)
   Genes: 1003200.3.3967_16.peg
   Rhea 25101; KEGG R00156; MetaNetX MNXR101935

25. ribonucleoside-triphosphate reductase (UTP) (RNTR4), EC 1.17.4.2
   Reduced thioredoxin + UTP => dUTP + Water + Oxidized thioredoxin  (cytosol)
   Genes: Achromobacter_insuavis_AXX_A__.RAST.CDS.5349
   KEGG R02023; MetaNetX MNXR104079

26. Uridine triphosphate:AMP phosphotransferase (UTPATPT), EC 2.7.4.10
   AMP + UTP <=> ADP + UDP  (cytosol)
   Genes: 1003200.3.5944_17.peg
   MetaNetX MNXR73615

27. Ribonucleoside-Diphosphate Reductase (CDP) (RNDR3), EC 1.17.4.1
   CDP + Reduced thioredoxin => dCDP + Water + Oxidized thioredoxin  (cytosol)
   Genes: Achromobacter_insuavis_AXX_A__.RAST.CDS.2776 or Achromobacter_insuavis_AXX_A__.RAST.CDS.2777
   KEGG R02024; MetaNetX MNXR104064

28. Deoxyguanylate Kinase (dGMP:ATP) (DGK1), EC 2.7.4.12, 2.7.4.13, 2.7.4.8
   ATP + dGMP <=> ADP + dGDP  (cytosol)
   Genes: Achromobacter_insuavis_AXX_A__.RAST.CDS.781 or Achromobacter_insuavis_AXX_A__.RAST.CDS.4844
   Rhea 12700; KEGG R02090; MetaNetX MNXR97320

29. adenylate kinase (dGTP) (ADK9)
   AMP + dGTP <=> ADP + dGDP  (cytosol)
   Genes: 1003200.3.5944_17.peg

30. Nucleoside-Diphosphate Kinase (ATP:dGDP) (NDPK5), EC 2.7.4.6
   ATP + dGDP <=> ADP + dGTP  (cytosol)
   Genes: Achromobacter_insuavis_AXX_A__.RAST.CDS.4046
   Rhea 27693; KEGG R01857; MetaNetX MNXR96118

31. Deoxyuridine Kinase (ATP:Deoxyuridine) (DURIK1), EC 2.7.1.145, 2.7.1.21
   ATP + Deoxyuridine => ADP + dUMP + proton  (cytosol)
   Rhea 28209; KEGG R02099; MetaNetX MNXR97817

32. Thymidylate Synthase (TMDS), EC 2.1.1.45
   dUMP + 5,10-Methylenetetrahydrofolate => 7,8-Dihydrofolate + dTMP  (cytosol)
   Genes: 1003200.3.1324_20.peg
   KEGG R02101; MetaNetX MNXR104889

33. DTMP Kinase (DTMPK), EC 2.7.4.12, 2.7.4.13, 2.7.4.9
   ATP + dTMP => ADP + dTDP  (cytosol)
   Genes: Achromobacter_insuavis_AXX_A__.RAST.CDS.5428
   Rhea 13520; KEGG R02094; MetaNetX MNXR97804

34. adenylate kinase (dTTP) (ADK10)
   AMP + dTTP <=> ADP + dTDP  (cytosol)
   Genes: 1003200.3.5944_17.peg

35. Nucleoside-Diphosphate Kinase (ATP:dTDP) (NDPK4), EC 2.7.4.6
   ATP + dTDP <=> ADP + dTTP  (cytosol)
   Genes: Achromobacter_insuavis_AXX_A__.RAST.CDS.4046
   Rhea 27685; KEGG R02093; MetaNetX MNXR101937

36. Deoxyuridine Phosphorylase (DURIPP), EC 2.4.2.1, 2.4.2.2, 2.4.2.3, 2.4.2.4
   Deoxyuridine + hydrogenphosphate <=> 2-Deoxy-D-ribose 1-phosphate + uracil  (cytosol)
   Genes: Achromobacter_insuavis_AXX_A__.RAST.CDS.4603
   Rhea 22827; KEGG R02484; MetaNetX MNXR97818

37. IMP Dehydrogenase (IMPD), EC 1.1.1.205
   Water + IMP + Nicotinamide adenine dinucleotide => proton + Nicotinamide adenine dinucleotide - reduced + Xanthosine 5-phosphate  (cytosol)
   Genes: 1003200.3.4503_19.peg or 1003200.3.5070_19.peg or 1003200.3.5519_19.peg
   Rhea 11711; KEGG R01130; MetaNetX MNXR100830

38. GMP Synthase (GMPS2), EC 6.3.5.2
   ATP + L-glutamine + Water + Xanthosine 5-phosphate => AMP + L-glutamate + GMP + 2 proton + Diphosphate  (cytosol)
   Genes: 1003200.3.4004_17.peg or 1003200.3.5520_17.peg or 1003200.3.574_17.peg
   Rhea 11683; KEGG R01231; MetaNetX MNXR100384

39. Guanylate Kinase (GMP:ATP) (GK1), EC 2.7.4.8
   ATP + GMP <=> ADP + GDP  (cytosol)
   Genes: Achromobacter_insuavis_AXX_A__.RAST.CDS.4844 or Achromobacter_insuavis_AXX_A__.RAST.CDS.781
   Rhea 20783; KEGG R00332; MetaNetX MNXR100144

40. guanylate kinase (GMPdATP) (GK2), EC 2.7.4.8
   dATP + GMP <=> dADP + GDP  (cytosol)
   Genes: Achromobacter_insuavis_AXX_A__.RAST.CDS.4844 or Achromobacter_insuavis_AXX_A__.RAST.CDS.781
   MetaNetX MNXR69139

41. adenylate kinase (dATP) (ADK7)
   AMP + dATP <=> ADP + dADP  (cytosol)
   Genes: 1003200.3.5944_17.peg

42. Nucleoside-Diphosphate Kinase (ATP:dADP) (NDPK8), EC 2.7.4.6
   ATP + dADP <=> ADP + dATP  (cytosol)
   Genes: Achromobacter_insuavis_AXX_A__.RAST.CDS.4046
   Rhea 27677; KEGG R01137; MetaNetX MNXR101940

43. ATP:AMP Phosphotransferase Ec:2.7.4.11 (r0345)
   ATP + dAMP(2-) <=> ADP + dADP  (cytosol)
   Genes: Achromobacter_insuavis_AXX_A__.RAST.CDS.6097
   MetaNetX MNXR68634

44. 5-Nucleotidase (GMP) (NTD9), EC 3.1.3.5
   GMP + Water => Guanosine + hydrogenphosphate  (cytosol)
   Genes: Achromobacter_insuavis_AXX_A__.RAST.CDS.4335 or Achromobacter_insuavis_AXX_A__.RAST.CDS.2422
   Rhea 27717; KEGG R01227; MetaNetX MNXR100381

45. 5-Nucleotidase (XMP) (NTD10), EC 3.1.3.5
   Water + Xanthosine 5-phosphate => hydrogenphosphate + xanthosine  (cytosol)
   Genes: Achromobacter_insuavis_AXX_A__.RAST.CDS.2422 or Achromobacter_insuavis_AXX_A__.RAST.CDS.4335
   Rhea 28533; KEGG R02719; MetaNetX MNXR102029

46. Nucleoside-Diphosphate Kinase (ATP:GDP) (NDPK1), EC 2.7.4.6
   ATP + GDP <=> ADP + GTP  (cytosol)
   Genes: Achromobacter_insuavis_AXX_A__.RAST.CDS.4046
   Rhea 27689; KEGG R00330; MetaNetX MNXR96119

47. 5-Nucleotidase (dAMP) (NTD6), EC 3.1.3.5, 3.1.3.89
   dAMP(2-) + Water => 2-deoxyadenosine + hydrogenphosphate  (cytosol)
   Genes: Achromobacter_insuavis_AXX_A__.RAST.CDS.2422 or Achromobacter_insuavis_AXX_A__.RAST.CDS.4335
   Rhea 29374; KEGG R02088; MetaNetX MNXR102036

48. Deoxyadenosine Deaminase (DADA), EC 3.5.4.4
   2-deoxyadenosine + Water + proton => Deoxyinosine + Ammonium  (cytosol)
   Genes: Achromobacter_insuavis_AXX_A__.RAST.CDS.6198
   Rhea 28193; KEGG R02556; MetaNetX MNXR97076

49. 5-Nucleotidase (AMP) (NTD7), EC 3.1.3.5
   AMP + Water => Adenosine + hydrogenphosphate  (cytosol)
   Genes: Achromobacter_insuavis_AXX_A__.RAST.CDS.2422 or Achromobacter_insuavis_AXX_A__.RAST.CDS.4335
   Rhea 29378; KEGG R00183; MetaNetX MNXR102037

50. 5-Nucleotidase (dGMP) (NTD8), EC 3.1.3.5, 3.1.3.89
   dGMP + Water => Deoxyguanosine + hydrogenphosphate  (cytosol)
   Genes: Achromobacter_insuavis_AXX_A__.RAST.CDS.4335 or Achromobacter_insuavis_AXX_A__.RAST.CDS.2422
   Rhea 29382; KEGG R01968; MetaNetX MNXR102038

51. guanosine-3,5-bis(diphosphate) 3-diphosphatase (PPGPPDP), EC 3.1.7.2
   Water + Guanosine 3,5-bis(diphosphate) => GDP + Diphosphate  (cytosol)
   Genes: Achromobacter_insuavis_AXX_A__.RAST.CDS.4842
   MetaNetX MNXR69771

52. Ribonucleoside-Diphosphate Reductase (ADP) (RNDR1), EC 1.17.4.1
   ADP + Reduced thioredoxin => dADP + Water + Oxidized thioredoxin  (cytosol)
   Genes: Achromobacter_insuavis_AXX_A__.RAST.CDS.2776 or Achromobacter_insuavis_AXX_A__.RAST.CDS.2777
   KEGG R02017; MetaNetX MNXR104060

53. Ribonucleoside-Diphosphate Reductase (GDP) (RNDR2), EC 1.17.4.1
   GDP + Reduced thioredoxin => dGDP + Water + Oxidized thioredoxin  (cytosol)
   Genes: Achromobacter_insuavis_AXX_A__.RAST.CDS.2776 or Achromobacter_insuavis_AXX_A__.RAST.CDS.2777
   KEGG R02019; MetaNetX MNXR104062

54. Ribonucleoside-Diphosphate Reductase (UDP) (RNDR4), EC 1.17.4.1
   Reduced thioredoxin + UDP => dUDP + Water + Oxidized thioredoxin  (cytosol)
   Genes: Achromobacter_insuavis_AXX_A__.RAST.CDS.2776 or Achromobacter_insuavis_AXX_A__.RAST.CDS.2777
   KEGG R02018; MetaNetX MNXR104066

55. ribonucleoside-triphosphate reductase (ATP) (RNTR1), EC 1.17.4.2
   ATP + Reduced thioredoxin => dATP + Water + Oxidized thioredoxin  (cytosol)
   Genes: Achromobacter_insuavis_AXX_A__.RAST.CDS.5349
   KEGG R02014; MetaNetX MNXR104070

56. ribonucleoside-triphosphate reductase (GTP) (RNTR2), EC 1.17.4.2
   GTP + Reduced thioredoxin => dGTP + Water + Oxidized thioredoxin  (cytosol)
   Genes: Achromobacter_insuavis_AXX_A__.RAST.CDS.5349
   KEGG R02020; MetaNetX MNXR104073

57. Sulfate Adenylyltransferase (SADT), EC 2.7.7.4
   ATP + proton + sulfate => 5-adenylyl sulfate(2-) + Diphosphate  (cytosol)
   Genes: 1003200.3.3620_10.peg or 1003200.3.3621_9.peg
   KEGG R00529; MetaNetX MNXR104240

58. UMP Kinase (UMPK), EC 2.7.4.14, 2.7.4.22, 2.7.4.4
   ATP + UMP <=> ADP + UDP  (cytosol)
   KEGG R00158; MetaNetX MNXR105118

59. ITPcytidine 5-phosphotransferase (CYTDK3), EC 2.7.4.14
   Cytidine + ITP(3-) => CMP + proton + IDP(3-)  (cytosol)
   Genes: Achromobacter_insuavis_AXX_A__.RAST.CDS.3667
   MetaNetX MNXR73711

60. Nucleoside-Diphosphate Kinase (ATP:IDP) (NDPK9), EC 2.7.4.6
   ATP + IDP(3-) <=> ADP + ITP(3-)  (cytosol)
   Genes: Achromobacter_insuavis_AXX_A__.RAST.CDS.4046
   Rhea 30350; KEGG R00722; MetaNetX MNXR101941